Hydrogen sulfide biosynthesis in Mycolicibacterium wolinskyi

Class: Sulfur metabolism. Proteins placed by automatic annotation (unreviewed entries).

Sub-pathway: sulfite from sulfate
Step 1 of 3: sulfate adenylyltransferase (EC 2.7.7.4). Genes: cysD (AFM11_33615, A0A132PC68)
  sulfate + ATP + H(+) = adenosine 5'-phosphosulfate + diphosphate [RHEA:18133]
Step 1 of 3: sulfate adenylyltransferase (EC 2.7.7.4); adenylyl-sulfate kinase (EC 2.7.1.25). Genes: cysC (AFM11_33610, A0A132PD75), cysC (AFM11_23100, A0A132PHC5)
  sulfate + ATP + H(+) = adenosine 5'-phosphosulfate + diphosphate [RHEA:18133]
  adenosine 5'-phosphosulfate + ATP = 3'-phosphoadenylyl sulfate + ADP + H(+) [RHEA:24152]
